Nucleotide excision repair - Xanthomonas vasicola pv. vasculorum
KEGG pathway xva03420
Organism: Xanthomonas vasicola pv. vasculorum (Prokaryotes > Bacteria > other Gammaproteobacteria > Xanthomonas)
Genes are placed on KEGG's reference pathway by orthology. The organism may not use every step.
Class: Genetic Information Processing > Replication and repair

Genes
- C7V42_14670: transcription-repair coupling factor [K03723; EC 5.6.2.4]
- C7V42_06295: excinuclease ABC subunit UvrA [K03701]
- C7V42_06760: excinuclease ABC subunit UvrA [K03701]
- C7V42_13545: excinuclease ABC subunit UvrB [K03702]
- uvrC (C7V42_11275): excinuclease ABC subunit UvrC [K03703]
- C7V42_21165: DNA helicase II [K03657; EC 5.6.2.4]
- C7V42_21115: DNA polymerase I [K02335; EC 2.7.7.7]
- C7V42_08750: NAD-dependent DNA ligase LigA [K01972; EC 6.5.1.2]
